D-tagatose 6-phosphate degradation in Solilutibacter silvestris

Class: Carbohydrate metabolism. Proteins placed by automatic annotation (unreviewed entries).

Other members. Genes: Lysil_0652 (A0A2K1Q1W6)
